A KEGG organism pathway
Organism: Microbacterium protaetiae (Prokaryotes > Bacteria > Actinomycetota > Microbacterium)
Projected from a reference pathway through KEGG orthologs, so not all of it need apply to this organism.

[Reactions]
- Acrylamide => Acrylic acid. Acrylic acid + Ammonia <=> Acrylamide + H2O (R05551, EC 3.5.1.4). Catalysed by amidase: ET475_11570.
- 3-Vinylcatechol => 2-Hydroxy-6-oxoocta-2,4,7-trienoate. 3-Vinylcatechol + Oxygen <=> 2-Hydroxy-6-oxoocta-2,4,7-trienoate (R05404, EC 1.13.11.2). Catalysed by catechol 2,3-dioxygenase: ET475_04270; catechol 2,3-dioxygenase: ET475_06240.
- 2-Phenylacetamide => Phenylacetic acid. 2-Phenylacetamide + H2O <=> Phenylacetic acid + Ammonia (R02540, EC 3.5.1.4). Catalysed by amidase: ET475_11570.

[Compounds on the reference map, across all species]
Fumarate; Acetoacetate; (S)-Lactate; Acrylic acid; Homogentisate; 2-Hydroxy-2,4-pentadienoate; Phenylacetaldehyde; Lactoyl-CoA; Propenoyl-CoA; 4-Maleylacetoacetate; 4-Fumarylacetoacetate; Acrylamide; Acrylonitrile; 2-Phenylacetamide; 3-Hydroxyphenylacetate; 2-Hydroxyphenylacetate; Styrene; Styrene-cis-2,3-dihydrodiol; 3-Vinylcatechol; Phenylacetic acid; 2-Hydroxy-6-oxoocta-2,4,7-trienoate; Phenylacetonitrile; (Z)-Phenylacetaldehyde oxime; (S)-2-Phenyloxirane

The pathway described above: Styrene degradation - Microbacterium protaetiae
KEGG pathway mprt00643
Class: Metabolism > Xenobiotics biodegradation and metabolism

[Related pathways]
- Citrate cycle (TCA cycle); Phenylalanine metabolism; Benzoate degradation; Pyruvate metabolism; Propanoate metabolism
